Pathway: Methane metabolism - Candidatus Levibacter sp. Uisw_134_01
KEGG pathway levi00680
Organism: Candidatus Levibacter sp. Uisw_134_01 (Prokaryotes > Bacteria > Alphaproteobacteria > Levibacter)
Projected from a reference pathway through KEGG orthologs, so not all of it need apply to this organism.
Only part of this genome's gene assignments is listed here.
Class: Metabolism > Energy metabolism

## Reactions
* Acetate <=> Acetyl-CoA. ATP + Acetate + CoA <=> AMP + Diphosphate + Acetyl-CoA (R00235, EC 6.2.1.1). Catalysed by acetyl-CoA synthetase: acs (ABXT66_09315).
